L-methionine biosynthesis via salvage pathway in Conservatibacter flavescens

Class: Amino-acid biosynthesis. Proteins placed by automatic annotation (unreviewed entries).

Sub-pathway: S-methyl-5-thio-alpha-D-ribose 1-phosphate from S-methyl-5'-thioadenosine (hydrolase route)
Step 1 of 2: adenosylhomocysteine nucleosidase (EC 3.2.2.9); methylthioadenosine nucleosidase (EC 3.2.2.16). Genes: mtnN (CVP05_07565, A0A2M8S1Y2)
  S-methyl-5'-thioadenosine + H2O = 5-(methylsulfanyl)-D-ribose + adenine [RHEA:13617]
  5'-deoxyadenosine + H2O = 5-deoxy-D-ribose + adenine [RHEA:29859]
  S-adenosyl-L-homocysteine + H2O = S-(5-deoxy-D-ribos-5-yl)-L-homocysteine + adenine [RHEA:17805]
